Fatty acid biosynthesis in Pseudogracilibacillus sp.
Subsystem of Pseudogracilibacillus_sp__MAG_01__testmultiplegenomes_RAST_fbamodel_SEED_model (TheMEMOLab/SalmonMicrobialGenomeAtlas_SMGA), a genome-scale metabolic model of Pseudogracilibacillus sp.. It holds 32 reactions and 19 genes.
The model file names no subsystems; reactions are grouped by the subsystem or pathway that their identifiers have in BiGG, VMH, KEGG or MetaCyc, so a group may be only a fragment of its pathway.

1. (3R)-3-Hydroxybutanoyl-[acyl-carrier-protein] hydro-lyase, EC 2.3.1.85, 2.3.1.86, 4.2.1.58
   (R)-3-Hydroxyoctanoyl-[acyl-carrier protein] ⇌ H2O + (2E)-Octenoyl-[acp]  (cytosol_0)
   Genes: Pseudogracilibacillus_sp._MAG_01__testmultiplegenomes.RAST.CDS.1081

2. Octanoyl acyl carrier protein malonyl CoA C acyltransferasedecarboxylating oxoacyl and enoyl reducing, EC 1.3.1.9, 2.3.1.86
   NADH + H+ + (2E)-Octenoyl-[acp] → NAD + Octanoyl-ACP  (cytosol_0)
   Genes: Pseudogracilibacillus_sp._MAG_01__testmultiplegenomes.RAST.CDS.447

3. Octanoyl acyl carrier protein malonyl acyl carrier protein C acyltransferase decarboxylating, EC 2.3.1.179, 2.3.1.180, 2.3.1.41
   Octanoyl-ACP + Malonyl-acyl-carrierprotein- → CO2 + 3-oxodecanoyl-acp + ACP  (cytosol_0)
   Genes: Pseudogracilibacillus_sp._MAG_01__testmultiplegenomes.RAST.CDS.636

4. (3R)-3-Hydroxydecanoyl-[acyl-carrier-protein]:NADP+ oxidoreductase, EC 1.1.1.100, 2.3.1.85, 2.3.1.86
   NADP + (R)-3-Hydroxydecanoyl-[acyl-carrier protein] ⇌ NADPH + H+ + 3-oxodecanoyl-acp  (cytosol_0)
   Genes: Pseudogracilibacillus_sp._MAG_01__testmultiplegenomes.RAST.CDS.274

5. Acyl carrier protein acetyltransferase
   CoA + H+ + hexadecanoyl-acp ⇌ Palmitoyl-CoA + ACP  (cytosol_0)
   Genes: Pseudogracilibacillus_sp._MAG_01__testmultiplegenomes.RAST.CDS.366

6. Malonyl CoA acyl carrier protein S malonyltransferase, EC 2.3.1.39, 2.3.1.85, 2.3.1.86
   H+ + Malonyl-CoA + ACP ⇌ CoA + Malonyl-acyl-carrierprotein-  (cytosol_0)
   Genes: Pseudogracilibacillus_sp._MAG_01__testmultiplegenomes.RAST.CDS.366

7. butyryl acyl carrier protein malonyl acyl carrier protein C acyltransferase decarboxylating, EC 2.3.1.179, 2.3.1.180, 2.3.1.41
   Butyryl-ACP + Malonyl-acyl-carrierprotein- → CO2 + 3-Oxohexanoyl-[acp] + ACP  (cytosol_0)
   Genes: Pseudogracilibacillus_sp._MAG_01__testmultiplegenomes.RAST.CDS.636

8. (3R)-3-Hydroxyhexanoyl-[acyl-carrier-protein]:NADP+ oxidoreductase, EC 1.1.1.100, 2.3.1.85, 2.3.1.86
   NADP + D-3-Hydroxyhexanoyl-[acp] ⇌ NADPH + 3-Oxohexanoyl-[acp]  (cytosol_0)
   Genes: Pseudogracilibacillus_sp._MAG_01__testmultiplegenomes.RAST.CDS.274

9. hexanoyl acyl carrier protein malonyl acyl carrier protein C acyltransferase decarboxylating, EC 2.3.1.179, 2.3.1.180, 2.3.1.41
   H+ + Hexanoyl-ACP + Malonyl-acyl-carrierprotein- → CO2 + 3-oxooctanoyl-acp + ACP  (cytosol_0)
   Genes: Pseudogracilibacillus_sp._MAG_01__testmultiplegenomes.RAST.CDS.636

10. (3R)-3-Hydroxyoctanoyl-[acyl-carrier-protein]:NADP+ oxidoreductase, EC 1.1.1.100, 2.3.1.85, 2.3.1.86
   NADP + (R)-3-Hydroxyoctanoyl-[acyl-carrier protein] ⇌ NADPH + H+ + 3-oxooctanoyl-acp  (cytosol_0)
   Genes: Pseudogracilibacillus_sp._MAG_01__testmultiplegenomes.RAST.CDS.274

11. FabH, EC 2.3.1.180
   Acetyl-CoA + Malonyl-acyl-carrierprotein- → CoA + CO2 + Acetoacetyl-ACP  (cytosol_0)
   Genes: Pseudogracilibacillus_sp._MAG_01__testmultiplegenomes.RAST.CDS.637

12. (3R)-3-Hydroxybutanoyl-[acyl-carrier protein]:NADP+ oxidoreductase, EC 1.1.1.100, 2.3.1.85, 2.3.1.86
   NADP + (R)-3-Hydroxybutanoyl-[acyl-carrier protein] ⇌ NADPH + Acetoacetyl-ACP  (cytosol_0)
   Genes: Pseudogracilibacillus_sp._MAG_01__testmultiplegenomes.RAST.CDS.274

13. Decanoyl acyl carrier protein malonyl acyl carrier protein C acyltransferase decarboxylating, EC 2.3.1.179, 2.3.1.180, 2.3.1.41
   Decanoyl-ACP + Malonyl-acyl-carrierprotein- → CO2 + 3-oxododecanoyl-acp + ACP  (cytosol_0)
   Genes: Pseudogracilibacillus_sp._MAG_01__testmultiplegenomes.RAST.CDS.636

14. (3R)-3-Hydroxydodecanoyl-[acyl-carrier-protein]:NADP+ oxidoreductase, EC 1.1.1.100, 2.3.1.85, 2.3.1.86
   NADP + D-3-Hydroxydodecanoyl-[acp] ⇌ NADPH + 3-oxododecanoyl-acp  (cytosol_0)
   Genes: Pseudogracilibacillus_sp._MAG_01__testmultiplegenomes.RAST.CDS.274

15. dodecanoyl acyl carrier protein malonyl acyl carrier protein C acyltransferase decarboxylating, EC 2.3.1.179, 2.3.1.180, 2.3.1.41
   Dodecanoyl-ACP + Malonyl-acyl-carrierprotein- → CO2 + 3-oxotetradecanoyl-acp + ACP  (cytosol_0)
   Genes: Pseudogracilibacillus_sp._MAG_01__testmultiplegenomes.RAST.CDS.636

16. 3R 3 Hydroxytetradecanoyl acyl carrier protein NADP plus oxidoreductase, EC 1.1.1.100, 2.3.1.85, 2.3.1.86
   NADP + HMA ⇌ NADPH + 3-oxotetradecanoyl-acp  (cytosol_0)
   Genes: Pseudogracilibacillus_sp._MAG_01__testmultiplegenomes.RAST.CDS.274

17. Acyl acyl carrier protein malonyl acyl carrier protein C acyltransferase decarboxylating, EC 2.3.1.179, 2.3.1.180, 2.3.1.41
   Malonyl-acyl-carrierprotein- + Acetyl-ACP → CO2 + Acetoacetyl-ACP + ACP  (cytosol_0)
   Genes: Pseudogracilibacillus_sp._MAG_01__testmultiplegenomes.RAST.CDS.636

18. Tetradecanoyl acyl carrier protein malonyl acyl carrier protein C acyltransferase decarboxylating, EC 2.3.1.179, 2.3.1.180, 2.3.1.41
   Myristoyl-ACP + Malonyl-acyl-carrierprotein- → CO2 + 3-oxohexadecanoyl-acp + ACP  (cytosol_0)
   Genes: Pseudogracilibacillus_sp._MAG_01__testmultiplegenomes.RAST.CDS.636

19. (3R)-3-Hydroxypalmitoyl-[acyl-carrier-protein]:NADP+ oxidoreductase, EC 1.1.1.100, 2.3.1.85, 2.3.1.86
   NADP + R-3-hydroxypalmitoyl-acyl-carrierprotein- ⇌ NADPH + 3-oxohexadecanoyl-acp  (cytosol_0)
   Genes: Pseudogracilibacillus_sp._MAG_01__testmultiplegenomes.RAST.CDS.274

20. (3R)-3-Hydroxybutanoyl-[acyl-carrier-protein] hydro-lyase, EC 4.2.1.58
   (R)-3-Hydroxybutanoyl-[acyl-carrier protein] ⇌ H2O + But-2-enoyl-[acyl-carrier protein]  (cytosol_0)
   Genes: Pseudogracilibacillus_sp._MAG_01__testmultiplegenomes.RAST.CDS.1081

21. Butyryl acyl carrier protein malonyl CoA C acyltransferasedecarboxylating oxoacyl and enoyl reducing, EC 1.3.1.9, 2.3.1.86
   NADH + 2 H+ + But-2-enoyl-[acyl-carrier protein] → NAD + Butyryl-ACP  (cytosol_0)
   Genes: Pseudogracilibacillus_sp._MAG_01__testmultiplegenomes.RAST.CDS.447

22. (3R)-3-Hydroxybutanoyl-[acyl-carrier-protein] hydro-lyase, EC 2.3.1.85, 2.3.1.86, 4.2.1.58
   D-3-Hydroxyhexanoyl-[acp] ⇌ H2O + (2E)-Hexenoyl-[acp]  (cytosol_0)
   Genes: Pseudogracilibacillus_sp._MAG_01__testmultiplegenomes.RAST.CDS.1081

23. Hexanoyl acyl carrier protein malonyl CoA C acyltransferasedecarboxylating oxoacyl and enoyl reducing, EC 1.3.1.9, 2.3.1.86
   NADH + H+ + (2E)-Hexenoyl-[acp] → NAD + Hexanoyl-ACP  (cytosol_0)
   Genes: Pseudogracilibacillus_sp._MAG_01__testmultiplegenomes.RAST.CDS.447

24. Palmitate:CoA ligase (AMP-forming), EC 6.2.1.3
   ATP + CoA + Palmitate → PPi + AMP + H+ + Palmitoyl-CoA  (cytosol_0)
   Genes: Pseudogracilibacillus_sp._MAG_01__testmultiplegenomes.RAST.CDS.105 or Pseudogracilibacillus_sp._MAG_01__testmultiplegenomes.RAST.CDS.1471 or Pseudogracilibacillus_sp._MAG_01__testmultiplegenomes.RAST.CDS.532 or Pseudogracilibacillus_sp._MAG_01__testmultiplegenomes.RAST.CDS.1098 or Pseudogracilibacillus_sp._MAG_01__testmultiplegenomes.RAST.CDS.531 or Pseudogracilibacillus_sp._MAG_01__testmultiplegenomes.RAST.CDS.1343 or Pseudogracilibacillus_sp._MAG_01__testmultiplegenomes.RAST.CDS.240 or Pseudogracilibacillus_sp._MAG_01__testmultiplegenomes.RAST.CDS.1099 or Pseudogracilibacillus_sp._MAG_01__testmultiplegenomes.RAST.CDS.1474 or Pseudogracilibacillus_sp._MAG_01__testmultiplegenomes.RAST.CDS.594

25. (3R)-3-Hydroxybutanoyl-[acyl-carrier-protein] hydro-lyase, EC 2.3.1.85, 2.3.1.86, 4.2.1.58
   D-3-Hydroxydodecanoyl-[acp] ⇌ H2O + (2E)-Dodecenoyl-[acp]  (cytosol_0)
   Genes: Pseudogracilibacillus_sp._MAG_01__testmultiplegenomes.RAST.CDS.1081

26. Dodecanoyl acyl carrier protein malonyl CoA C acyltransferasedecarboxylating oxoacyl and enoyl reducing, EC 1.3.1.9, 2.3.1.86
   NADH + 2 H+ + (2E)-Dodecenoyl-[acp] → NAD + Dodecanoyl-ACP  (cytosol_0)
   Genes: Pseudogracilibacillus_sp._MAG_01__testmultiplegenomes.RAST.CDS.447

27. Acetyl-CoA:carbon-dioxide ligase (ADP-forming), EC 6.4.1.2
   ATP + Acetyl-CoA + H2CO3 → ADP + Phosphate + H+ + Malonyl-CoA  (cytosol_0)
   Genes: (Pseudogracilibacillus_sp._MAG_01__testmultiplegenomes.RAST.CDS.916 or Pseudogracilibacillus_sp._MAG_01__testmultiplegenomes.RAST.CDS.1013) or (Pseudogracilibacillus_sp._MAG_01__testmultiplegenomes.RAST.CDS.1013 or Pseudogracilibacillus_sp._MAG_01__testmultiplegenomes.RAST.CDS.1381)

28. Tetradecanoyl acyl carrier protein malonyl CoA C acyltransferasedecarboxylating oxoacyl and enoyl reducing, EC 1.3.1.9, 2.3.1.86
   NADH + 2 H+ + (2E)-Tetradecenoyl-[acp] → NAD + Myristoyl-ACP  (cytosol_0)
   Genes: Pseudogracilibacillus_sp._MAG_01__testmultiplegenomes.RAST.CDS.447

29. (3R)-3-Hydroxypalmitoyl-[acyl-carrier-protein] hydro-lyase, EC 2.3.1.85, 2.3.1.86, 4.2.1.61
   R-3-hydroxypalmitoyl-acyl-carrierprotein- ⇌ H2O + (2E)-Hexadecenoyl-[acp]  (cytosol_0)
   Genes: Pseudogracilibacillus_sp._MAG_01__testmultiplegenomes.RAST.CDS.1081

30. Hexadecanoyl acyl carrier protein malonyl CoA C acyltransferasedecarboxylating oxoacyl and enoyl reducing, EC 1.3.1.9, 2.3.1.86
   NADH + H+ + (2E)-Hexadecenoyl-[acp] → NAD + hexadecanoyl-acp  (cytosol_0)
   Genes: Pseudogracilibacillus_sp._MAG_01__testmultiplegenomes.RAST.CDS.447

31. (3R)-3-Hydroxybutanoyl-[acyl-carrier-protein] hydro-lyase, EC 2.3.1.85, 2.3.1.86, 4.2.1.58
   (R)-3-Hydroxydecanoyl-[acyl-carrier protein] → H2O + (2E)-Decenoyl-[acp] + H+  (cytosol_0)
   Genes: unknown gene

32. Decanoyl acyl carrier protein malonyl CoA C acyltransferasedecarboxylating oxoacyl and enoyl reducing, EC 1.3.1.9, 2.3.1.86
   NADH + 2 H+ + (2E)-Decenoyl-[acp] → NAD + Decanoyl-ACP  (cytosol_0)
   Genes: Pseudogracilibacillus_sp._MAG_01__testmultiplegenomes.RAST.CDS.447